Lipid metabolism > sphingolipid biosynthesis > sphingoid long-chain base kinase
Eucalyptus grandis, MapMan bin assignment (PLAZA 5.0)

Identifier: 5.4.8
Parent bin: Lipid metabolism > sphingolipid biosynthesis

Genes assigned to this bin (1):
- LOC104421183 (sphingoid long-chain bases kinase 1)
